L-methionine biosynthesis via salvage pathway in Shuttleworthella satelles DSM 14600

Class: Amino-acid biosynthesis. Proteins placed by automatic annotation (unreviewed entries).

Sub-pathway: L-methionine from S-methyl-5-thio-alpha-D-ribose 1-phosphate
Step 1 of 6: S-methyl-5-thioribose-1-phosphate isomerase (EC 5.3.1.23). Genes: mtnA (GCWU000342_01423, C4GBX0)
  5-(methylsulfanyl)-alpha-D-ribose 1-phosphate = 5-(methylsulfanyl)-D-ribulose 1-phosphate [RHEA:19989]
